A KEGG organism pathway
Organism: Candidatus Electrothrix sp. GW3-4 (Prokaryotes > Bacteria > Thermodesulfobacteriota > Electrothrix)
Genes are placed on KEGG's reference pathway by orthology. The organism may not use every step.
Only part of this genome's gene assignments is listed here.

[Reaction sequence 1 (genes listed for only part of it)]
(1) UMP <=> UDP. ATP + UMP <=> ADP + UDP (R00158, EC 2.7.4.22). Catalysed by uridylate kinase: pyrH (WGN25_02650).
(2) UDP <=> UTP. Reaction R00156.
(3) UTP => CTP. ATP + UTP + Ammonia <=> ADP + Orthophosphate + CTP (R00571, EC 6.3.4.2). Catalysed by CTP synthase: WGN25_18275. Alternatively: ATP + UTP + L-Glutamine + H2O <=> ADP + Orthophosphate + CTP + L-Glutamate (R00573, EC 6.3.4.2). Catalysed by CTP synthase: WGN25_18275.
(4) CTP <=> CDP. Reaction R00570.

[Further reactions]
L-Glutamine => Carbamoyl phosphate. 2 ATP + L-Glutamine + HCO3- + H2O <=> 2 ADP + Orthophosphate + L-Glutamate + Carbamoyl phosphate (R00575, EC 6.3.5.5). Catalysed by carbamoyl-phosphate synthase large subunit: carB (WGN25_06965); carbamoyl-phosphate synthase small subunit: carA (WGN25_06960).
Orotate + 5-Phospho-alpha-D-ribose 1-diphosphate <=> Orotidine 5'-phosphate. Orotidine 5'-phosphate + Diphosphate <=> Orotate + 5-Phospho-alpha-D-ribose 1-diphosphate (R01870, EC 2.4.2.10). Catalysed by orotate phosphoribosyltransferase: pyrE (WGN25_09365).
Orotidine 5'-phosphate => UMP. Orotidine 5'-phosphate <=> UMP + CO2 (R00965, EC 4.1.1.23). Catalysed by orotidine-5'-phosphate decarboxylase: pyrF (WGN25_05320).
dUTP => dUMP. dUTP + H2O <=> dUMP + Diphosphate (R02100, EC 3.6.1.23). Catalysed by dUTP diphosphatase: dut (WGN25_14110).
dTMP => dTDP. ATP + dTMP <=> ADP + dTDP (R02094, EC 2.7.4.9). Catalysed by dTMP kinase: tmk (WGN25_02860).
Uracil => UMP. UMP + Diphosphate <=> Uracil + 5-Phospho-alpha-D-ribose 1-diphosphate (R00966, EC 2.4.2.9). Catalysed by pyrimidine operon attenuation protein / uracil phosphoribosyltransferase: pyrR (WGN25_18205).
dUMP => dUDP. ATP + dUMP <=> ADP + dUDP (R02098, EC 2.7.4.9). Catalysed by dTMP kinase: tmk.
dTTP => dTMP. dTTP + H2O <=> dTMP + Diphosphate (R11323, EC 3.6.1.9). Catalysed by nucleoside triphosphate diphosphatase: WGN25_13310.
UTP => UMP. UTP + H2O <=> UMP + Diphosphate (R00662, EC 3.6.1.9). Catalysed by nucleoside triphosphate diphosphatase: WGN25_13310.
CTP => CMP. CTP + H2O <=> CMP + Diphosphate (R00515, EC 3.6.1.9). Catalysed by nucleoside triphosphate diphosphatase: WGN25_13310.
CMP <=> CDP. ATP + CMP <=> ADP + CDP (R00512, EC 2.7.4.25). Catalysed by CMP/dCMP kinase: cmk (WGN25_16355).
dCMP <=> dCDP. ATP + dCMP <=> ADP + dCDP (R01665, EC 2.7.4.25). Catalysed by CMP/dCMP kinase: cmk.

Name of this pathway: Pyrimidine metabolism - Candidatus Electrothrix sp. GW3-4
KEGG pathway elgw00240
Class: Metabolism > Nucleotide metabolism
